Organism: Streptomyces griseoruber. Proteins placed by automatic annotation (unreviewed entries).

Sub-pathway: 2-dehydro-3-deoxy-D-gluconate from pectin
Step 1 of 5: pectinesterase (EC 3.1.1.11). Genes: AQJ64_04890 (A0A101T823), AQJ64_04895 (A0A101T873)
  [(1->4)-alpha-D-galacturonosyl methyl ester](n) + n H2O = [(1->4)-alpha-D-galacturonosyl](n) + n methanol + n H(+) [RHEA:22380]

Pathway: pectin degradation (glycan metabolism) in Streptomyces griseoruber.
